Organism: Actinomadura citrea. Proteins placed by automatic annotation (unreviewed entries).

Sub-pathway: S-adenosyl-L-methionine from L-methionine
Step 1 of 1: methionine adenosyltransferase (EC 2.5.1.6). Genes: metK (BJ999_002912, A0A7Y9GA06)
  L-methionine + ATP + H2O = S-adenosyl-L-methionine + phosphate + diphosphate [RHEA:21080]

Pathway: S-adenosyl-L-methionine biosynthesis (amino-acid biosynthesis) in Actinomadura citrea.
